Organism: Streptococcus gordonii str. Challis substr. CH1. Proteins placed by automatic annotation (unreviewed entries).

Sub-pathway: FAD from FMN
Step 1 of 1: FAD synthase (EC 2.7.7.2); riboflavin kinase (EC 2.7.1.26). Genes: ribF (SGO_1050, A8AX29)
  FMN + ATP + H(+) = FAD + diphosphate [RHEA:17237]
  riboflavin + ATP = FMN + ADP + H(+) [RHEA:14357]

Pathway: FAD biosynthesis (cofactor biosynthesis) in Streptococcus gordonii str. Challis substr. CH1.
